One subsystem of Path2Models BMID000000140942, a genome-scale metabolic model of Ostreococcus tauri: 1 reaction and 1 gene.
The model assigns no subsystems; reactions are grouped by the KEGG pathway of their KEGG reaction, so a group may be only a fragment of its pathway. Arrows are two-way because the pipeline did not curate directions.

reaction | equation | compartment | EC | gene rule | PMID
chorismate hydroxymutase | chorismate(2-) ⇌ isochorismate(2-) | intracellular | 5.4.4.2, 5.4.99.6 | OT_ostta17g02170 [Ot17g02440] | -

Subsystem: Biosynthesis of siderophore group nonribosomal peptides